Organism: Chara braunii
Source: MapMan bin assignment (PLAZA 5.0)

Genes assigned to this bin (1):
- CBR_g19881

MapMan bin: Coenzyme metabolism > prenylquinone biosynthesis > accessory protein activities > accessory protein (COQ9)
Identifier: 7.8.5.3
Parent bin: Coenzyme metabolism > prenylquinone biosynthesis > accessory protein activities
